Organism: Microbacterium sediminis. Proteins placed by automatic annotation (unreviewed entries).

Other members. Genes: A7J15_06980 (A0A1B9NBF1)

Pathway: GDP-alpha-D-mannose biosynthesis (nucleotide-sugar biosynthesis) in Microbacterium sediminis.
